One subsystem of EMBL GEMs Hydrogenovibrio marinus DSM 11271, a genome-scale metabolic model of Hydrogenovibrio marinus DSM 11271: 3 reactions and 2 genes.
The model file names no subsystems; reactions are grouped by the subsystem or pathway that their identifiers have in BiGG, VMH, KEGG or MetaCyc, so a group may be only a fragment of its pathway.

- Acetyl-CoA + H2O + 2,3,4,5-Tetrahydrodipicolinate -> CoA + N-Acetyl-L-2-amino-6-oxopimelate in the cytosol. L-2,3,4,5-tetrahydrodipicolinate N2-acetyltransferase (EC 2.3.1.89), encoded by WP_051622996.1.
- L-Glutamate + N-Acetyl-L-2-amino-6-oxopimelate <-> 2-Oxoglutarate + N6-Acetyl-LL-2,6-diaminoheptanedioate in the cytosol. E N-acetyl-L,L-diaminopimelate aminotransferase (EC 2.6.1.-), encoded by WP_029907890.1.
- H2O + N6-Acetyl-LL-2,6-diaminoheptanedioate <-> LL-2,6-Diaminoheptanedioate + Acetate in the cytosol. N-acetyl-L,L-diaminopimelate deacetylase (EC 3.5.1.47), no gene assigned.

Genes: WP_029907890.1, WP_051622996.1

Subsystem: Lysine biosynthesis